7,8-dihydroneopterin triphosphate biosynthesis in Clostridium thermobutyricum

Class: Cofactor biosynthesis. Proteins placed by automatic annotation (unreviewed entries).

Sub-pathway: 7,8-dihydroneopterin triphosphate from GTP
Step 1 of 1: GTP cyclohydrolase I (EC 3.5.4.16). Genes: folE (HMPREF1092_00551, N9WKG3), folE (HMPREF1092_03125, N9XVK9)
  GTP + H2O = 7,8-dihydroneopterin 3'-triphosphate + formate + H(+) [RHEA:17473]
